L-phenylalanine degradation in Glycomyces paridis

Class: Amino-acid degradation. Proteins placed by automatic annotation (unreviewed entries).

Other members. Genes: fahA (E9998_11525, A0A4S8PEC3), E9998_13330 (A0A4V4HNY5)
